Organism: Pseudonocardia cypriaca. Proteins placed by automatic annotation (unreviewed entries).

Other members. Genes: FB388_3517 (A0A543GJ50)

Pathway: L-arabinan degradation (glycan metabolism) in Pseudonocardia cypriaca.
